cardiolipin biosynthesis II

Organism: Manihot esculenta
Source: CassavaCyc enzyme list, placed on PMN pathways by enzyme name (computationally predicted pathway/genome database)

Identifier: PWY-5269
Pathway class: Cardiolipin Biosynthesis
Linked pathways: a CDP-diacylglycerol -> CDP-diacylglycerol biosynthesis I
Evidence in the reference record: computational

Summary (from the reference record of this pathway):
a cardiolipin is an anionic membrane phospholipid. Along with phosphatidylglycerol, the anionic lipids are important for the biogenesis and function of membranes. Cardiolipin is present in the plasma membrane of bacteria and in the mitochondrial membrane in eukaryotes. A main difference exists between bacterial and eukaryotic cardiolipin biosynthesis; In bacteria cardiolipin is formed by the condensation of two molecules of a phosphatidylglycerol, while in eukaryotes it is formed from one molecule of a CDP-diacylglycerol and one molecule of a phosphatidylglycerol. In all eukaryotes, cardiolipin biosynthesis occurs in the inner mitochondrial membrane [PMID 15811335]. In mung bean mitochondria, the phosphatidylglycerolphosphate phosphatase activity is much higher than the phosphatidylglycerolphosphate synthase activity, resulting in a quick turn over of phosphatidylglycerolphosphate to phosphatidylglycerol [PMID 12232283]. In fact, phosphatidylglycerolphosphate is not detected in mitochondrial membranes of mung beans. It is noteworthy that, in addition to being synthesized in mitochondria, phosphatidylglycerol may also be imported from the endoplasmic reticulum to serve as the cardiolipin precursor [PMID 12609031]. The reaction catalyzed by phosphatidylglycerolphosphate synthase is the rate-limiting step of cardiolipin biosynthesis.

Steps:
1. a CDP-diacylglycerol + sn-glycerol 3-phosphate => CMP + a phosphatidylglycerophosphate + H+ (EC 2.7.8.5; PHOSPHAGLYPSYN-RXN)
   enzyme: phosphatidylglycerophosphate synthase, encoded by Manes.10G040100, Manes.07G105600
2. a phosphatidylglycerophosphate + H2O => a phosphatidylglycerol + phosphate (EC 3.1.3.27; PGPPHOSPHA-RXN)
   enzyme: phosphatidylglycerophosphatase, encoded by Manes.02G084000
3. a CDP-diacylglycerol + a phosphatidylglycerol => a cardiolipin + CMP + H+ (EC 2.7.8.41; RXN-8141)
   enzyme: cardiolipin synthase, encoded by Manes.17G037300

Genes (4): Manes.10G040100, Manes.07G105600, Manes.02G084000, Manes.17G037300
